Target: POU5F1B
Organism: Homo sapiens
Evidence: text mining, prediction, high-throughput screens or automatic expansion of pathway diagrams; not curated as such by hand
Identifier: Q06416
Protein name: POU domain, class 5, transcription factor 1B

Text-mined or predicted regulation:
STAT1 (Signal transducer and activator of transcription 1-alpha/beta) regulates transcription of POU5F1B [PAZAR, DoRothEA confidence D; PMID 17558387]
Transcription factors without a cited paper, each regulates transcription of POU5F1B: CEBPA, CTCF, EGR1, ESR1, ETS1, FOXA1, GATA2, GATA3, HNF4A, PRDM14, TAL1, TFAP2C, VDR [PAZAR, DoRothEA confidence D]; FOS [HOCOMOCO, PAZAR, DoRothEA confidence C]

Intercellular roles and location: intracellular